A KEGG organism pathway
Organism: Hymenobacter psoromatis (Prokaryotes > Bacteria > Bacteroidota > Hymenobacter)
The steps and any description are KEGG's general ones. This genome's genes are matched to them by orthology.

Reactions:
D-Glucose 1-phosphate => dTDP-glucose. dTTP + D-Glucose 1-phosphate <=> Diphosphate + dTDP-glucose (R02328, EC 2.7.7.24). Catalysed by glucose-1-phosphate thymidylyltransferase: A0257_18550, A0257_14335, A0257_14790.
dTDP-glucose => dTDP-4-oxo-6-deoxy-D-glucose. dTDP-glucose <=> dTDP-4-oxo-6-deoxy-D-glucose + H2O (R06513, EC 4.2.1.46). Catalysed by dTDP-glucose 4,6-dehydratase: A0257_14775, A0257_08280.

The pathway described above: Acarbose and validamycin biosynthesis - Hymenobacter psoromatis
KEGG pathway hyp00525
Class: Metabolism > Biosynthesis of other secondary metabolites
